Organism: Vaccinium macrocarpon
Source: MapMan bin assignment (PLAZA 5.0)

Genes assigned to this bin (1):
- vmacro11070

MapMan bin: Redox homeostasis > ascorbate-based redox regulation > ascorbate metabolism > L-gulose and D-gluconorate biosynthesis pathways > L-gulono-1,4-lactone oxidase (GULLO)
Identifier: 10.5.6.2.1
Parent bin: Redox homeostasis > ascorbate-based redox regulation > ascorbate metabolism > L-gulose and D-gluconorate biosynthesis pathways
